RNA biosynthesis > DNA-dependent RNA polymerase (Pol) complexes > Pol I-V shared regulatory components > subunit 8
Allium sativum, MapMan bin assignment (PLAZA 5.0)

Identifier: 15.1.6.6
Parent bin: RNA biosynthesis > DNA-dependent RNA polymerase (Pol) complexes > Pol I-V shared regulatory components

Genes assigned to this bin (2):
- Asa4G01919
- Asa7G05143
